Organism: Flavobacterium subsaxonicum WB 4.1-42 = DSM 21790. Proteins placed by automatic annotation (unreviewed entries).

Member: aldose 1-epimerase (EC 5.1.3.3). Genes: Q766_17680 (A0A0A2MFE0), Q766_18855 (A0A0A2MIF3), Q766_05720 (A0A0A2MNZ7)
  alpha-D-glucose = beta-D-glucose [RHEA:10264]

Pathway: hexose metabolism (carbohydrate metabolism) in Flavobacterium subsaxonicum WB 4.1-42 = DSM 21790.
